Organism: Zoysia japonica ssp. nagirizaki
Source: MapMan bin assignment (PLAZA 5.0)

Synthetase (1):
Zjn_sc00024.1.g01460.1.sm.mkhc

Bifunctional synthetase and hydrolase (1):
Zjn_sc00018.1.g04420.1.am.mkhc

Hydrolase (1):
Zjn_sc00003.1.g00890.1.am.mkhc

MapMan bin: Multi-process regulation > ppGpp (hyperphosphorylated guanylate) signalling
Identifier: 27.13
Parent bin: Multi-process regulation
Child terms with annotated genes: Multi-process regulation > ppGpp (hyperphosphorylated guanylate) signalling > ppGpp synthetase (CRSH) (1); Multi-process regulation > ppGpp (hyperphosphorylated guanylate) signalling > bifunctional ppGpp synthetase and hydrolase (RSH) (1); Multi-process regulation > ppGpp (hyperphosphorylated guanylate) signalling > ppGpp hydrolase (RSH1) (1)
